IMP biosynthesis via de novo pathway in Saccharothrix tamanrassetensis

Class: Purine metabolism. Proteins placed by automatic annotation (unreviewed entries).

Sub-pathway: IMP from 5-formamido-1-(5-phospho-D-ribosyl)imidazole-4-carboxamide
Step 1 of 1: IMP cyclohydrolase (EC 3.5.4.10); phosphoribosylaminoimidazolecarboxamide formyltransferase (EC 2.1.2.3). Genes: purH (FHS29_001533, A0A841CDC5)
  IMP + H2O = 5-formamido-1-(5-phospho-D-ribosyl)imidazole-4-carboxamide [RHEA:18445]
  (6R)-10-formyltetrahydrofolate + 5-amino-1-(5-phospho-beta-D-ribosyl)imidazole-4-carboxamide = 5-formamido-1-(5-phospho-D-ribosyl)imidazole-4-carboxamide + (6S)-5,6,7,8-tetrahydrofolate [RHEA:22192]

Sub-pathway: N(1)-(5-phospho-D-ribosyl)glycinamide from 5-phospho-alpha-D-ribose 1-diphosphate
Step 1 of 2: amidophosphoribosyltransferase (EC 2.4.2.14). Genes: purF (FHS29_001143, A0A841CC98)
  5-phospho-beta-D-ribosylamine + L-glutamate + diphosphate = 5-phospho-alpha-D-ribose 1-diphosphate + L-glutamine + H2O [RHEA:14905]
Step 2 of 2: phosphoribosylamine--glycine ligase (EC 6.3.4.13). Genes: purD (FHS29_001093, A0A841CC53)
  5-phospho-beta-D-ribosylamine + glycine + ATP = N(1)-(5-phospho-beta-D-ribosyl)glycinamide + ADP + phosphate + H(+) [RHEA:17453]

Sub-pathway: N(2)-formyl-N(1)-(5-phospho-D-ribosyl)glycinamide from N(1)-(5-phospho-D-ribosyl)glycinamide (10-formyl THF route)
Step 1 of 1: phosphoribosylglycinamide formyltransferase 1 (EC 2.1.2.2). Genes: purN (FHS29_001532, A0A841C8U3)
  N(1)-(5-phospho-beta-D-ribosyl)glycinamide + (6R)-10-formyltetrahydrofolate = N(2)-formyl-N(1)-(5-phospho-beta-D-ribosyl)glycinamide + (6S)-5,6,7,8-tetrahydrofolate + H(+) [RHEA:15053]

Sub-pathway: 5-amino-1-(5-phospho-D-ribosyl)imidazole from N(2)-formyl-N(1)-(5-phospho-D-ribosyl)glycinamide
Step 1 of 2: phosphoribosylformylglycinamidine synthase (EC 6.3.5.3). Genes: purS (FHS29_001121, A0A841CBF6), purL (FHS29_001123, A0A841CC79)
  N(2)-formyl-N(1)-(5-phospho-beta-D-ribosyl)glycinamide + L-glutamine + ATP + H2O = 2-formamido-N(1)-(5-O-phospho-beta-D-ribosyl)acetamidine + L-glutamate + ADP + phosphate + H(+) [RHEA:17129]
Step 1 of 2: phosphoribosylformylglycinamidine synthase (EC 6.3.5.3); glutaminase (EC 3.5.1.2). Genes: purQ (FHS29_001122, A0A841C7S2)
  N(2)-formyl-N(1)-(5-phospho-beta-D-ribosyl)glycinamide + L-glutamine + ATP + H2O = 2-formamido-N(1)-(5-O-phospho-beta-D-ribosyl)acetamidine + L-glutamate + ADP + phosphate + H(+) [RHEA:17129]
  L-glutamine + H2O = L-glutamate + NH4(+) [RHEA:15889]
Step 2 of 2: phosphoribosylformylglycinamidine cyclo-ligase (EC 6.3.3.1). Genes: purM (FHS29_001144, A0A841CDY7)
  2-formamido-N(1)-(5-O-phospho-beta-D-ribosyl)acetamidine + ATP = 5-amino-1-(5-phospho-beta-D-ribosyl)imidazole + ADP + phosphate + H(+) [RHEA:23032]

Sub-pathway: 5-amino-1-(5-phospho-D-ribosyl)imidazole-4-carboxylate from 5-amino-1-(5-phospho-D-ribosyl)imidazole (N5-CAIR route)
Step 1 of 2: 5-(carboxyamino)imidazole ribonucleotide synthase (EC 6.3.4.18). Genes: purK (FHS29_001696, A0A841CHF5)
  5-amino-1-(5-phospho-beta-D-ribosyl)imidazole + hydrogencarbonate + ATP = 5-carboxyamino-1-(5-phospho-D-ribosyl)imidazole + ADP + phosphate + 2 H(+) [RHEA:19317]
Step 2 of 2: 5-(carboxyamino)imidazole ribonucleotide mutase (EC 5.4.99.18). Genes: purE (FHS29_001697, A0A841CG50)
  5-carboxyamino-1-(5-phospho-D-ribosyl)imidazole + H(+) = 5-amino-1-(5-phospho-D-ribosyl)imidazole-4-carboxylate [RHEA:13193]

Sub-pathway: 5-amino-1-(5-phospho-D-ribosyl)imidazole-4-carboxamide from 5-amino-1-(5-phospho-D-ribosyl)imidazole-4-carboxylate
Step 1 of 2: phosphoribosylaminoimidazolesuccinocarboxamide synthase (EC 6.3.2.6). Genes: purC (FHS29_001116, A0A841CFR8)
  5-amino-1-(5-phospho-D-ribosyl)imidazole-4-carboxylate + L-aspartate + ATP = (2S)-2-[5-amino-1-(5-phospho-beta-D-ribosyl)imidazole-4-carboxamido]succinate + ADP + phosphate + 2 H(+) [RHEA:22628]
Step 2 of 2: adenylosuccinate lyase (EC 4.3.2.2). Genes: FHS29_001111 (A0A841CBE7)
  (2S)-2-[5-amino-1-(5-phospho-beta-D-ribosyl)imidazole-4-carboxamido]succinate = 5-amino-1-(5-phospho-beta-D-ribosyl)imidazole-4-carboxamide + fumarate [RHEA:23920]
  N(6)-(1,2-dicarboxyethyl)-AMP = fumarate + AMP [RHEA:16853]

Sub-pathway: formate from 10-formyl-5,6,7,8-tetrahydrofolate
Step 1 of 1: formyltetrahydrofolate deformylase (EC 3.5.1.10). Genes: purU (FHS29_001254, A0A841CE94)
  (6R)-10-formyltetrahydrofolate + H2O = (6S)-5,6,7,8-tetrahydrofolate + formate + H(+) [RHEA:19833]
